# Porphyrin metabolism - Collinsella aerofaciens
KEGG pathway caer00860
Organism: Collinsella aerofaciens (Prokaryotes > Bacteria > Actinomycetota > Collinsella)
Projected from a reference pathway through KEGG orthologs, so not all of it need apply to this organism.
Class: Metabolism > Metabolism of cofactors and vitamins

Porphyrins are a group of chemical compounds with the backbone ring structure consisting of four linked pyrrole units. Metal complexes of porphyrins, as well as those of corrinoids with the one-carbon shorter ring structure, play important biological roles. They include iron-containing heme, magnesium-containing chlorophyll, nickel-containing coenzyme F430 and cobalt-containing cobamide (such as vitamin B12 coenzyme) as shown in this map.

## Cobalamin biosynthesis, cobyrinate a,c-diamide => cobalamin (module M00122, complete in this genome)
1) Cob(II)yrinate a,c diamide => Adenosyl cobyrinate a,c diamide. 2 ATP + 2 Cob(II)yrinate a,c diamide + [Reduced NADPH---hemoprotein reductase] <=> 2 Triphosphate + 2 Adenosyl cobyrinate a,c diamide + [Oxidized NADPH---hemoprotein reductase] (R12184, EC 2.5.1.17). Catalysed by cob(I)alamin adenosyltransferase: CSV91_02710, CSV91_02380.
2) Adenosyl cobyrinate a,c diamide => Adenosyl cobyrinate hexaamide. Adenosyl cobyrinate a,c diamide + 4 L-Glutamine + 4 ATP + 4 H2O <=> Adenosyl cobyrinate hexaamide + 4 L-Glutamate + 4 Orthophosphate + 4 ADP (R05225, EC 6.3.5.10). Catalysed by adenosylcobyric acid synthase: CSV91_02705.
3) Adenosyl cobyrinate hexaamide => Adenosyl cobinamide. ATP + Adenosyl cobyrinate hexaamide + (R)-1-Aminopropan-2-ol <=> ADP + Orthophosphate + Adenosyl cobinamide (R07302, EC 6.3.1.10). Catalysed by adenosylcobinamide-phosphate synthase: cobD (CSV91_02695).
4) Adenosyl cobinamide => Adenosyl cobinamide phosphate. Adenosyl cobinamide + ATP <=> Adenosyl cobinamide phosphate + ADP (R05221, EC 2.7.1.156). Catalysed by adenosylcobinamide kinase / adenosylcobinamide-phosphate guanylyltransferase: CSV91_02680. Alternatively: Adenosyl cobinamide + GTP <=> Adenosyl cobinamide phosphate + GDP (R06558, EC 2.7.1.156). Catalysed by adenosylcobinamide kinase / adenosylcobinamide-phosphate guanylyltransferase: CSV91_02680.
  Alternative to steps 3-4: Adenosyl cobyrinate hexaamide => Adenosyl cobinamide phosphate. Adenosyl cobyrinate hexaamide + D-1-Aminopropan-2-ol O-phosphate + ATP <=> Adenosyl cobinamide phosphate + ADP + Orthophosphate (R06529, EC 6.3.1.10). Catalysed by adenosylcobinamide-phosphate synthase: cobD.
5) Adenosyl cobinamide phosphate => Adenosine-GDP-cobinamide. Adenosyl cobinamide phosphate + GTP <=> Adenosine-GDP-cobinamide + Diphosphate (R05222, EC 2.7.7.62). Catalysed by adenosylcobinamide kinase / adenosylcobinamide-phosphate guanylyltransferase: CSV91_02680.
6) New starting compound: Dimethylbenzimidazole => N1-(5-Phospho-alpha-D-ribosyl)-5,6-dimethylbenzimidazole. Nicotinate D-ribonucleotide + Dimethylbenzimidazole <=> Nicotinate + N1-(5-Phospho-alpha-D-ribosyl)-5,6-dimethylbenzimidazole + H+ (R04148, EC 2.4.2.21). Catalysed by nicotinate-nucleotide--dimethylbenzimidazole phosphoribosyltransferase: cobT (CSV91_02675).
7) N1-(5-Phospho-alpha-D-ribosyl)-5,6-dimethylbenzimidazole => alpha-Ribazole. N1-(5-Phospho-alpha-D-ribosyl)-5,6-dimethylbenzimidazole + H2O <=> alpha-Ribazole + Orthophosphate (R04594, EC 3.1.3.73). Catalysed by alpha-ribazole phosphatase: CSV91_02690.
8) Adenosine-GDP-cobinamide + alpha-Ribazole => Cobamide coenzyme. Cobamide coenzyme + GMP <=> Adenosine-GDP-cobinamide + alpha-Ribazole (R05223, EC 2.7.8.26). Catalysed by adenosylcobinamide-GDP ribazoletransferase: CSV91_02685.

## Cobalamin biosynthesis, anaerobic, uroporphyrinogen III => sirohydrochlorin => cobyrinate a,c-diamide (module M00924, partly present)
1) Uroporphyrinogen III => Precorrin 2. Reaction R03194. No gene is listed for this step.
2) Precorrin 2 => Sirohydrochlorin. Reaction R03947. No gene is listed for this step.
3) Sirohydrochlorin => Cobalt-sirohydrochlorin. Sirohydrochlorin + Cobalt ion <=> Cobalt-sirohydrochlorin + 2 H+ (R05807, EC 4.99.1.3). Catalysed by sirohydrochlorin cobaltochelatase: CSV91_02635.
4) Cobalt-sirohydrochlorin => Cobalt-factor III. Cobalt-sirohydrochlorin + S-Adenosyl-L-methionine <=> Cobalt-factor III + S-Adenosyl-L-homocysteine (R05808, EC 2.1.1.151). Catalysed by precorrin-2/cobalt-factor-2 C20-methyltransferase: cobI (CSV91_02650).
5) Cobalt-factor III => Cobalt-precorrin 4. S-Adenosyl-L-methionine + Cobalt-factor III + Reduced acceptor <=> S-Adenosyl-L-homocysteine + Cobalt-precorrin 4 + Acceptor (R11580, EC 2.1.1.272). Catalysed by precorrin-3B C17-methyltransferase / cobalt-factor III methyltransferase: cobJ (CSV91_02660).
6) Cobalt-precorrin 4 => Cobalt-precorrin 5A. Cobalt-precorrin 4 + S-Adenosyl-L-methionine <=> Cobalt-precorrin 5A + S-Adenosyl-L-homocysteine (R05810, EC 2.1.1.271). Catalysed by precorrin-4/cobalt-precorrin-4 C11-methyltransferase: cobM (CSV91_02640).
7) Cobalt-precorrin 5A => Cobalt-precorrin 5B. Cobalt-precorrin 5A + H2O <=> Cobalt-precorrin 5B + Acetaldehyde (R07772, EC 3.7.1.12). Catalysed by cobalt-precorrin 5A hydrolase: CSV91_02655.
8) Cobalt-precorrin 5B => Cobalt-precorrin 6. Cobalt-precorrin 5B + S-Adenosyl-L-methionine <=> Cobalt-precorrin 6 + S-Adenosyl-L-homocysteine (R07773, EC 2.1.1.195). Catalysed by cobalt-precorrin-5B (C1)-methyltransferase: cbiD (CSV91_02645).
9) Cobalt-precorrin 6 => Cobalt-dihydro-precorrin 6. Cobalt-precorrin 6 + NADH + H+ <=> Cobalt-dihydro-precorrin 6 + NAD+ (R05812, EC 1.3.1.106). Catalysed by precorrin-6A/cobalt-precorrin-6A reductase: cobK (CSV91_02720).
10) Cobalt-dihydro-precorrin 6 => Cobalt-precorrin 7. Cobalt-dihydro-precorrin 6 + S-Adenosyl-L-methionine <=> Cobalt-precorrin 7 + S-Adenosyl-L-homocysteine + CO2 (R07774, EC 2.1.1.196). Catalysed by precorrin-6B C5,15-methyltransferase / cobalt-precorrin-6B C5,C15-methyltransferase: CSV91_02665.
11) Cobalt-precorrin 7 => Cobalt-precorrin 8. Cobalt-precorrin 7 + S-Adenosyl-L-methionine <=> Cobalt-precorrin 8 + S-Adenosyl-L-homocysteine (R07775, EC 2.1.1.289). Catalysed by precorrin-6B C5,15-methyltransferase / cobalt-precorrin-6B C5,C15-methyltransferase: CSV91_02665.
12) Cobalt-precorrin 8 <=> Cobyrinate (R05814, EC 5.4.99.60). Catalysed by precorrin-8X/cobalt-precorrin-8 methylmutase: cbiC (CSV91_02715).
13) Cobyrinate => Cob(II)yrinate a,c diamide. Cobyrinate + 2 L-Glutamine + 2 ATP + 2 H2O <=> Cob(II)yrinate a,c diamide + 2 L-Glutamate + 2 ADP + 2 Orthophosphate (R05815, EC 6.3.5.11). Catalysed by cobyrinic acid a,c-diamide synthase: CSV91_02670.

## Cobalamin biosynthesis, aerobic, uroporphyrinogen III => precorrin 2 => cobyrinate a,c-diamide (module M00925, partly present)
1) Uroporphyrinogen III => Precorrin 2. Reaction R03194. No gene is listed for this step.
2) Precorrin 2 => Precorrin 3A. S-Adenosyl-L-methionine + Precorrin 2 <=> S-Adenosyl-L-homocysteine + Precorrin 3A + H+ (R03948, EC 2.1.1.130). Catalysed by precorrin-2/cobalt-factor-2 C20-methyltransferase: cobI.
3) Precorrin 3A => Precorrin 3B. Reaction R05217. No gene is listed for this step.
4) Precorrin 3B => Precorrin 4. S-Adenosyl-L-methionine + Precorrin 3B <=> S-Adenosyl-L-homocysteine + Precorrin 4 (R05180, EC 2.1.1.131). Catalysed by precorrin-3B C17-methyltransferase / cobalt-factor III methyltransferase: cobJ.
5) Precorrin 4 => Precorrin 5. S-Adenosyl-L-methionine + Precorrin 4 <=> S-Adenosyl-L-homocysteine + Precorrin 5 (R05181, EC 2.1.1.133). Catalysed by precorrin-4/cobalt-precorrin-4 C11-methyltransferase: cobM.
6) Precorrin 5 => Precorrin 6X. Reaction R05219. No gene is listed for this step.
7) Precorrin 6X => Precorrin 6Y. Precorrin 6Y + NADP+ <=> Precorrin 6X + NADPH + H+ (R05150, EC 1.3.1.54). Catalysed by precorrin-6A/cobalt-precorrin-6A reductase: cobK.
8) Precorrin 6Y => Precorrin 8X. 2 S-Adenosyl-L-methionine + Precorrin 6Y <=> 2 S-Adenosyl-L-homocysteine + Precorrin 8X + CO2 (R05149, EC 2.1.1.132). Catalysed by precorrin-6B C5,15-methyltransferase / cobalt-precorrin-6B C5,C15-methyltransferase: CSV91_02665.
9) Precorrin 8X <=> Hydrogenobyrinate (R05177, EC 5.4.99.61). Catalysed by precorrin-8X/cobalt-precorrin-8 methylmutase: cbiC.
10) Hydrogenobyrinate => Hydrogenobyrinate a,c diamide. Hydrogenobyrinate + 2 L-Glutamine + 2 ATP + 2 H2O <=> Hydrogenobyrinate a,c diamide + 2 Orthophosphate + 2 L-Glutamate + 2 ADP (R05224, EC 6.3.5.9). Catalysed by cobyrinic acid a,c-diamide synthase: CSV91_02670.
11) Hydrogenobyrinate a,c diamide => Cob(II)yrinate a,c diamide. Reaction R05227. No gene is listed for this step.

## Further reactions
  Cob(I)yrinate a,c diamide => Adenosyl cobyrinate a,c diamide. Cob(I)yrinate a,c diamide + ATP <=> Adenosyl cobyrinate a,c diamide + Triphosphate (R05220, EC 2.5.1.17). Catalysed by cob(I)alamin adenosyltransferase: CSV91_02710, CSV91_02380.
  Cob(I)alamin => Cobamide coenzyme. ATP + Cob(I)alamin <=> Triphosphate + Cobamide coenzyme (R01492, EC 2.5.1.17). Catalysed by cob(I)alamin adenosyltransferase: CSV91_02710, CSV91_02380.
  L-Threonine O-3-phosphate => D-1-Aminopropan-2-ol O-phosphate. L-Threonine O-3-phosphate <=> D-1-Aminopropan-2-ol O-phosphate + CO2 (R06530, EC 4.1.1.81). Catalysed by threonine-phosphate decarboxylase: CSV91_02700.
  Cobinamide => Adenosyl cobinamide. ATP + Cobinamide <=> Triphosphate + Adenosyl cobinamide (R07268, EC 2.5.1.17). Catalysed by cob(I)alamin adenosyltransferase: CSV91_02710, CSV91_02380.

## Modules complete in this genome
  Cobalamin biosynthesis, cobyrinate a,c-diamide => cobalamin (M00122)
